AGORA2 Acidaminococcus intestini RyC MR95: Histidine metabolism
Organism: Acidaminococcus intestini RyC MR95
16 reactions and 15 genes.

1. ATP phosphoribosyltransferase (ATPPRT), EC 2.4.2.17
   ATP + 5-Phospho-alpha-D-ribose 1-diphosphate → Diphosphate + 1-(5-Phosphoribosyl)-ATP  (cytosol)
   Genes: 568816.4.858_1.peg

2. phosphoribosyl-ATP pyrophosphatase (PRATPP), EC 3.6.1.31
   H2O + 1-(5-Phosphoribosyl)-ATP → H+ + Diphosphate + 1-(5-Phosphoribosyl)-AMP  (cytosol)
   Genes: 568816.4.866_5_4.peg

3. phosphoribosyl-AMP cyclohydrolase (PRAMPC), EC 3.5.4.19
   H2O + 1-(5-Phosphoribosyl)-AMP → 1-(5-Phosphoribosyl)-5-[(5-phosphoribosylamino)methylideneamino]imidazole-4-carboxamide  (cytosol)
   Genes: 568816.4.866_5_4.peg

4. 1-(5-phosphoribosyl)-5-[(5-phosphoribosylamino)methylideneamino)imidazole-4-carboxamide isomerase (PRMICI), EC 5.3.1.16
   1-(5-Phosphoribosyl)-5-[(5-phosphoribosylamino)methylideneamino]imidazole-4-carboxamide ⇌ 5-[(5-phospho-1-deoxyribulos-1-ylamino)methylideneamino]-1-(5-phosphoribosyl)imidazole-4-carboxamide  (cytosol)
   Genes: 568816.4.864_6.peg

5. Imidazole-glycerol-3-phosphate synthase (IG3PS), EC 2.4.2.-
   L-glutamine + 5-[(5-phospho-1-deoxyribulos-1-ylamino)methylideneamino]-1-(5-phosphoribosyl)imidazole-4-carboxamide → 5-Amino-1-(5-Phospho-D-ribosyl)imidazole-4-carboxamide + D-erythro-1-(Imidazol-4-yl)glycerol 3-phosphate + L-glutamate + H+  (cytosol)
   Genes: 568816.4.863_7.peg

6. imidazoleglycerol-phosphate dehydratase (IGPDH), EC 4.2.1.19
   D-erythro-1-(Imidazol-4-yl)glycerol 3-phosphate → H2O + 3-(Imidazol-4-yl)-2-oxopropyl phosphate  (cytosol)
   Genes: 568816.4.861_8.peg or 568816.4.862_8.peg

7. Histidinol-phosphate aminotransferase (EC 2.6.1.9) (HSTPTr)
   2-Oxoglutarate + L-Histidinol phosphate ⇌ L-glutamate + 3-(Imidazol-4-yl)-2-oxopropyl phosphate  (cytosol)
   Genes: 568816.4.860_9.peg

8. histidinol-phosphatase (HISTP), EC 3.1.3.15
   H2O + L-Histidinol phosphate → L-Histidinol + phosphate  (cytosol)
   Genes: 568816.4.2231_11.peg

9. histidinol dehydrogenase (HISTD), EC 1.1.1.23
   H2O + L-Histidinol + 2 NAD+ → 3 H+ + L-histidine + 2 NADH  (cytosol)
   Genes: 568816.4.859_15.peg

10. Histidase (HISD), EC 4.3.1.3
   L-histidine → Ammonium + Urocanate  (cytosol)
   Genes: 568816.8.peg.288 or 568816.8.peg.285

11. Urocanase (URCN), EC 4.2.1.49
   H2O + Urocanate → 4-Imidazolone-5-propanoate  (cytosol)
   Genes: 568816.8.peg.289

12. Imidazolonepropionase (IZPN), EC 3.5.2.7
   4-Imidazolone-5-propanoate + H2O → N-Formimidoyl-L-glutamate + H+  (cytosol)
   Genes: 568816.8.peg.290

13. Glutamate Formimidoyltransferase (GluForTx), EC 2.1.2.5, 4.3.1.4
   N-Formimidoyl-L-glutamate + H+ + 5,6,7,8-Tetrahydrofolate → 5-Formiminotetrahydrofolate + L-glutamate  (cytosol)

14. L-histidinol:NAD+ oxidoreductase (HISTDOX)
   L-Histidinol + NAD+ ⇌ H+ + L-Histidinal + NADH  (cytosol)
   Genes: 568816.8.peg.873

15. L-histidinal:NAD+ oxidoreductase (HISTLOX)
   H2O + L-Histidinal + NAD+ → 2 H+ + L-histidine + NADH  (cytosol)
   Genes: 568816.8.peg.873

16. Imidazole Acetaldeyde Dehydrogenase (IMACTD), EC 1.2.1.3
   H2O + imidazole-4-acetaldehyde + NAD+ → 2 H+ + imidazol-4-ylacetate + NADH  (cytosol)
   Genes: 568816.8.peg.2333

Genes: 568816.4.858_1.peg, 568816.8.peg.288, 568816.8.peg.285, 568816.4.859_15.peg, 568816.8.peg.873, 568816.4.2231_11.peg, 568816.4.860_9.peg, 568816.4.863_7.peg, 568816.4.861_8.peg, 568816.4.862_8.peg, 568816.8.peg.2333, 568816.8.peg.290, 568816.4.866_5_4.peg, 568816.4.864_6.peg, 568816.8.peg.289